Molybdopterin biosynthesis in Talaromyces pinophilus

Class: Cofactor biosynthesis. Proteins placed by automatic annotation (unreviewed entries).

Member: molybdopterin synthase (EC 2.8.1.12). Genes: cnxH (TCE0_060f19185, A0A6V8HPI8)
  2 [molybdopterin-synthase sulfur-carrier protein]-C-terminal-Gly-aminoethanethioate + cyclic pyranopterin phosphate + H2O = molybdopterin + 2 [molybdopterin-synthase sulfur-carrier protein]-C-terminal Gly-Gly + 2 H(+) [RHEA:26333]
Member: molybdopterin molybdotransferase (EC 2.10.1.1); molybdopterin adenylyltransferase (EC 2.7.7.75). Genes: TCE0_018r05019 (A0A510NVN1), TCE0_015f02719 (A0A6V8H0M5)
  adenylyl-molybdopterin + molybdate = Mo-molybdopterin + AMP + H(+) [RHEA:35047]
  molybdopterin + ATP + H(+) = adenylyl-molybdopterin + diphosphate [RHEA:31331]
Member: molybdopterin-synthase adenylyltransferase (EC 2.7.7.80); molybdopterin synthase sulfurtransferase (EC 2.8.1.11). Genes: uba4 (TCE0_047f17920, A0A0B8N239)
  [molybdopterin-synthase sulfur-carrier protein]-C-terminal Gly-Gly + ATP + H(+) = [molybdopterin-synthase sulfur-carrier protein]-C-terminal Gly-Gly-AMP + diphosphate [RHEA:43616]
  [molybdopterin-synthase sulfur-carrier protein]-C-terminal Gly-Gly-AMP + S-sulfanyl-L-cysteinyl-[cysteine desulfurase] + AH2 = [molybdopterin-synthase sulfur-carrier protein]-C-terminal-Gly-aminoethanethioate + L-cysteinyl-[cysteine desulfurase] + A + AMP + 2 H(+) [RHEA:48612]
Member: GTP 3',8-cyclase (EC 4.1.99.22). Genes: TCE0_024r07501 (A0A6V8H8V3)
  GTP + AH2 + S-adenosyl-L-methionine = (8S)-3',8-cyclo-7,8-dihydroguanosine 5'-triphosphate + 5'-deoxyadenosine + L-methionine + A + H(+) [RHEA:49576]
Member: cyclic pyranopterin monophosphate synthase (EC 4.6.1.17); GTP 3',8-cyclase (EC 4.1.99.22). Genes: TCE0_044f17082 (A0A478EBY9)
  (8S)-3',8-cyclo-7,8-dihydroguanosine 5'-triphosphate = cyclic pyranopterin phosphate + diphosphate [RHEA:49580]
  GTP + AH2 + S-adenosyl-L-methionine = (8S)-3',8-cyclo-7,8-dihydroguanosine 5'-triphosphate + 5'-deoxyadenosine + L-methionine + A + H(+) [RHEA:49576]
